Organism: Aeromonas simiae. Proteins placed by automatic annotation (unreviewed entries).

Sub-pathway: L-serine from 3-phospho-D-glycerate
Step 1 of 3: phosphoglycerate dehydrogenase (EC 1.1.1.95); 2-oxoglutarate reductase (EC 1.1.1.399). Genes: serA (FE240_11265, A0A5J6WW78)
  (2R)-3-phosphoglycerate + NAD(+) = 3-phosphooxypyruvate + NADH + H(+) [RHEA:12641]
  (R)-2-hydroxyglutarate + NAD(+) = 2-oxoglutarate + NADH + H(+) [RHEA:49612]
Step 2 of 3: phosphoserine transaminase (EC 2.6.1.52). Genes: serC (FE240_09150, A0A5J6WXF6)
  O-phospho-L-serine + 2-oxoglutarate = 3-phosphooxypyruvate + L-glutamate [RHEA:14329]
  4-(phosphooxy)-L-threonine + 2-oxoglutarate = (R)-3-hydroxy-2-oxo-4-phosphooxybutanoate + L-glutamate [RHEA:16573]
Step 3 of 3: phosphoserine phosphatase (EC 3.1.3.3). Genes: serB (FE240_01710, A0A5J6WZT1)
  O-phospho-L-serine + H2O = L-serine + phosphate [RHEA:21208]
  O-phospho-D-serine + H2O = D-serine + phosphate [RHEA:24873]

Pathway: L-serine biosynthesis (amino-acid biosynthesis) in Aeromonas simiae.
